A KEGG organism pathway
Organism: Allomuricauda ruestringensis (Prokaryotes > Bacteria > Bacteroidota > Flagellimonas)
The steps and any description are KEGG's general ones. This genome's genes are matched to them by orthology.

Reactions
- L-Aspartate => 4-Phospho-L-aspartate. ATP + L-Aspartate <=> ADP + 4-Phospho-L-aspartate (R00480, EC 2.7.2.4). Catalysed by aspartate kinase: Murru_1653; bifunctional aspartokinase / homoserine dehydrogenase 1: Murru_1954, Murru_2447.
- Sulfate => Adenylyl sulfate. ATP + Sulfate <=> Diphosphate + Adenylyl sulfate (R00529, EC 2.7.7.4). Catalysed by sulfate adenylyltransferase subunit 1: Murru_1362, Murru_1960; sulfate adenylyltransferase subunit 2: Murru_1361, Murru_1959.
- Pyruvate + L-Aspartate 4-semialdehyde => (2S,4S)-4-Hydroxy-2,3,4,5-tetrahydrodipicolinate. L-Aspartate 4-semialdehyde + Pyruvate <=> (2S,4S)-4-Hydroxy-2,3,4,5-tetrahydrodipicolinate + H2O (R10147, EC 4.3.3.7). Catalysed by 4-hydroxy-tetrahydrodipicolinate synthase: Murru_3464.
- (2S,4S)-4-Hydroxy-2,3,4,5-tetrahydrodipicolinate => 2,3,4,5-Tetrahydrodipicolinate. 2,3,4,5-Tetrahydrodipicolinate + NAD+ + H2O <=> (2S,4S)-4-Hydroxy-2,3,4,5-tetrahydrodipicolinate + NADH + H+ (R04198, EC 1.17.1.8). Catalysed by 4-hydroxy-tetrahydrodipicolinate reductase: Murru_0253.
- (2S,4S)-4-Hydroxy-2,3,4,5-tetrahydrodipicolinate => 2,3,4,5-Tetrahydrodipicolinate. 2,3,4,5-Tetrahydrodipicolinate + NADP+ + H2O <=> (2S,4S)-4-Hydroxy-2,3,4,5-tetrahydrodipicolinate + NADPH + H+ (R04199, EC 1.17.1.8). Catalysed by 4-hydroxy-tetrahydrodipicolinate reductase: Murru_0253.

Other genes on the map
- Murru_1251: aspartate-semialdehyde dehydrogenase [K00133; EC 1.2.1.11]

The pathway described above: Monobactam biosynthesis - Allomuricauda ruestringensis
KEGG pathway mrs00261
Class: Metabolism > Biosynthesis of other secondary metabolites
